EMBL GEMs Shewanella sediminis HAW EB3: Methionine Metabolism
Organism: Shewanella sediminis HAW EB3
17 reactions and 14 genes.
The model file names no subsystems; reactions are grouped by the subsystem or pathway that their identifiers have in BiGG, VMH, KEGG or MetaCyc, so a group may be only a fragment of its pathway.

- S-Adenosyl-L-homocysteine + H2O => Adenine + S-Ribosyl-L-homocysteine in the cytosol. S-adenosylhomocysteine nucleosidase (EC 3.2.2.9), encoded by WP_012141462.1 or WP_012143992.1.
- S-Ribosyl-L-homocysteine => 4,5-dihydroxy-2,3-pentanedione + L-Homocysteine in the cytosol. S-ribosylhomocysteine cleavage enzyme (EC 4.4.1.21), encoded by WP_012143766.1.
- 4,5-dihydroxy-2,3-pentanedione => (2R,4S)-2-methyl-2,4-dihydroxydihydrofuran-3-one in the cytosol. 4,5-dihydroxy-2,3-pentanedione cyclization (spontaneous), spontaneous (no gene).
- H2O + (2R,4S)-2-methyl-2,4-dihydroxydihydrofuran-3-one => (2R,4S)-2-methyl-2,3,3,4-tetrahydroxytetrahydrofuran in the cytosol. (2R,4S)-2-methyl-2,3,3,4-tetrahydroxytetrahydrofuran synthesis (spontaneous), spontaneous (no gene).
- 5-Methyltetrahydrofolate + L-Homocysteine => H+ + L-Methionine + 5,6,7,8-Tetrahydrofolate in the cytosol. Methionine synthase (EC 2.1.1.13), encoded by WP_012143889.1 or WP_041422336.1.
- ATP + H2O + L-Methionine => S-Adenosyl-L-methionine + Phosphate + Diphosphate in the cytosol. Methionine adenosyltransferase (EC 2.5.1.6), encoded by WP_012141220.1.
- H2O + L-Methionine => 2-Oxobutanoate + Ammonium + Methanethiol in the cytosol. Methionine g lyase (EC 4.4.1.11), encoded by WP_012141906.1.
- Hydrogen peroxide + L-Methionine => H2O + L-Methionine Sulfoxide in the cytosol. Methionine oxidation (spontaneous), spontaneous (no gene).
- L-Methionine Sulfoxide + Reduced thioredoxin => H2O + L-Methionine + Oxidized thioredoxin in the cytosol. L-methionine-S-oxide reductase (EC 1.8.4.14), encoded by WP_012142675.1 or WP_012142974.1.
- Hydrogen peroxide + L-Methionine => H2O + L-methionine-R-sulfoxide in the cytosol. Methionine oxidation 2 (spontaneous), spontaneous (no gene).
- L-methionine-R-sulfoxide + Reduced thioredoxin => H2O + L-Methionine + Oxidized thioredoxin in the cytosol. L-methionine-R-sulfoxide reductase (EC 1.8.4.14), encoded by WP_012142974.1.
- 5-Methyltetrahydrofolate + L-Homocysteine => L-Methionine + 5,6,7,8-Tetrahydrofolate in the cytosol. METS (EC 2.1.1.13), encoded by WP_012143889.1 or WP_041422336.1.
- Acetyl-CoA + L-Homoserine <=> CoA + O Acetyl L homoserine in the cytosol. Homoserine O trans acetylase (EC 2.3.1.31), encoded by WP_041421655.1.
- Hydrogen sulfide + O Acetyl L homoserine => Acetate + H+ + L-Homocysteine in the cytosol. O acetylhomoserine  thiol  lyase (EC 2.5.1.49), encoded by WP_012143617.1.
- L-Homoserine + Succinyl-CoA => CoA + O-Succinyl-L-homoserine in the cytosol. Homoserine O-succinyltransferase (EC 2.3.1.46), encoded by WP_012141819.1.
- L-Cysteine + O-Succinyl-L-homoserine => L-Cystathionine + H+ + Succinate in the cytosol. O-succinylhomoserine lyase (L-cysteine) (EC 2.5.1.48), encoded by WP_012144375.1.
- L-Cystathionine + H2O => L-Homocysteine + Ammonium + Pyruvate in the cytosol. Cystathionine b-lyase (EC 4.4.1.8), encoded by WP_041422155.1.

Genes: WP_012141462.1, WP_012143992.1, WP_012143617.1, WP_041422155.1, WP_041421655.1, WP_012141819.1, WP_012141220.1, WP_012141906.1, WP_012143889.1, WP_041422336.1, WP_012142675.1, WP_012142974.1, WP_012143766.1, WP_012144375.1